DNA replication - Streptomyces coeruleorubidus
KEGG pathway scoe03030
Organism: Streptomyces coeruleorubidus (Prokaryotes > Bacteria > Actinomycetota > Streptomyces)
Derived from the reference map by orthology, which does not show that the pathway is active here.
Class: Genetic Information Processing > Replication and repair

A complex network of interacting proteins and enzymes is required for DNA replication. Generally, DNA replication follows a multistep enzymatic pathway. At the DNA replication fork, a DNA helicase (DnaB or MCM complex) precedes the DNA synthetic machinery and unwinds the duplex parental DNA in cooperation with the SSB or RPA. On the leading strand, replication occurs continuously in a 5 to 3 direction, whereas on the lagging strand, DNA replication occurs discontinuously by synthesis and joining of short Okazaki fragments. In prokaryotes, the leading strand replication apparatus consists of a DNA polymerase (pol III core), a sliding clamp (beta), and a clamp loader (gamma delta complex). The DNA primase (DnaG) is needed to form RNA primers. Normally, during replication of the lagging-strand DNA template, an RNA primer is removed either by an RNase H or by the 5 to 3 exonuclease activity of DNA pol I, and the DNA ligase joins the Okazaki fragments. In eukaryotes, three DNA polymerases (alpha, delta, and epsilon) have been identified. DNA primase forms a permanent complex with DNA polymerase alpha. PCNA and RFC function as a clamp and a clamp loader. FEN 1 and RNase H1 remove the RNA from the Okazaki fragments and DNA ligase I joins the DNA.

Genes:
* CP976_08635: 3'-5' exonuclease [K02342; EC 2.7.7.7]
* CP976_10380: DEDDh family exonuclease [K02342; EC 2.7.7.7]
* CP976_33735: 3'-5' exonuclease [K02342; EC 2.7.7.7]
* CP976_11950: DNA polymerase III subunit alpha [K02337; EC 2.7.7.7]
* CP976_21205: DNA polymerase III subunit gamma and tau [K02343; EC 2.7.7.7]
* CP976_24005: DNA polymerase III subunit delta' [K02341; EC 2.7.7.7]
* holA (CP976_14960): DNA polymerase III subunit delta [K02340; EC 2.7.7.7]
* CP976_22030: DNA polymerase III subunit beta [K02338; EC 2.7.7.7]
* CP976_27175: DNA polymerase III subunit beta [K02338; EC 2.7.7.7]
* CP976_07420: replicative DNA helicase [K02314; EC 5.6.2.3]
* dnaB (CP976_21860): replicative DNA helicase [K02314; EC 5.6.2.3]
* CP976_14380: DNA primase [K02316; EC 2.7.7.101]
* CP976_15705: single-stranded DNA-binding protein [K03111]
* CP976_21880: single-stranded DNA-binding protein [K03111]
* CP976_00785: ribonuclease HI [K03469; EC 3.1.26.4]
* CP976_21245: hypothetical protein [K03469; EC 3.1.26.4]
* CP976_13435: bifunctional RNase H/acid phosphatase [K22316; EC 3.1.26.4, 3.1.3.73]
* CP976_31885: ribonuclease HII [K03470; EC 3.1.26.4]
* polA (CP976_11565): DNA polymerase I [K02335; EC 2.7.7.7]
* ligA (CP976_30305): NAD-dependent DNA ligase LigA [K01972; EC 6.5.1.2]
